Organism: Rahnella contaminans. Proteins placed by automatic annotation (unreviewed entries).

Sub-pathway: D-xylulose 5-phosphate from L-arabinose (bacterial route)
Step 1 of 3: L-arabinose isomerase (EC 5.3.1.4). Genes: araA (GW579_02960, A0A6M2B0Z1)
  beta-L-arabinopyranose = L-ribulose [RHEA:14821]
Step 2 of 3: ribulokinase (EC 2.7.1.16). Genes: araB (GW579_02965, A0A6M2AYW4)
  L-ribulose + ATP = L-ribulose 5-phosphate + ADP + H(+) [RHEA:22072]
  D-ribulose + ATP = D-ribulose 5-phosphate + ADP + H(+) [RHEA:17601]

Pathway: L-arabinose degradation via L-ribulose (carbohydrate degradation) in Rahnella contaminans.
